EMBL GEMs Nitrospira japonica: Glycolysis / Gluconeogenesis
Organism: Nitrospira japonica
22 reactions and 28 genes.
The model file names no subsystems; reactions are grouped by the subsystem or pathway that their identifiers have in BiGG, VMH, KEGG or MetaCyc, so a group may be only a fragment of its pathway.

- Ethanol + NADP+ <-> Acetaldehyde + H+ + NADPH in the cytosol. Alcohol dehydrogenase (ethanol, NADP) (EC 1.1.1.1, 1.1.1.184, 1.1.1.2), encoded by WP_080888510.1 or WP_080888642.1.
- D-Glycerate 2-phosphate <-> H2O + Phosphoenolpyruvate in the cytosol. Enolase (EC 4.2.1.11), encoded by WP_080888374.1.
- ADP + H+ + Phosphoenolpyruvate -> ATP + Pyruvate in the cytosol. Pyruvate kinase (EC 2.7.1.40), encoded by WP_080885666.1 or WP_080886409.1.
- CoA + Pyruvate + 2 Oxidized ferredoxin -> Acetyl-CoA + CO2 + H+ + 2 Reduced ferredoxin in the cytosol. Pyruvate-ferredoxin oxidoreductase (EC 1.2.7.1, 1.2.7.11), no gene assigned.
- ATP + H2O + Pyruvate -> AMP + 2 H+ + Phosphoenolpyruvate + Phosphate in the cytosol. Phosphoenolpyruvate synthase (EC 2.7.9.2), encoded by WP_080886203.1.
- NAD+ + Dihydrolipolprotein -> H+ + NADH + Lipoylprotein in the cytosol. Glycine-cleavage complex (EC 1.8.1.4), encoded by WP_080887902.1.
- ATP + D-Glucose -> ADP + D-Glucose 6-phosphate + H+ in the cytosol. Hexokinase (D-glucose:ATP) (EC 2.7.1.2), encoded by WP_080886079.1.
- D-Glucose 6-phosphate <-> D-Fructose 6-phosphate in the cytosol. Glucose-6-phosphate isomerase (EC 5.3.1.9), encoded by WP_080887324.1.
- ATP + D-Fructose 6-phosphate -> ADP + D-Fructose 1,6-bisphosphate + H+ in the cytosol. Phosphofructokinase (EC 2.7.1.11), encoded by WP_080885667.1.
- D-Fructose 1,6-bisphosphate <-> Dihydroxyacetone phosphate + Glyceraldehyde 3-phosphate in the cytosol. Fructose-bisphosphate aldolase (EC 4.1.2.13), encoded by WP_080888407.1.
- Dihydroxyacetone phosphate <-> Glyceraldehyde 3-phosphate in the cytosol. Triose-phosphate isomerase (EC 5.3.1.1), encoded by WP_080886688.1.
- Glyceraldehyde 3-phosphate + NAD+ + Phosphate <-> 3-Phospho-D-glyceroyl phosphate + H+ + NADH in the cytosol. Glyceraldehyde-3-phosphate dehydrogenase (EC 1.2.1.59), encoded by WP_080886690.1.
- 3-Phospho-D-glycerate + ATP <-> 3-Phospho-D-glyceroyl phosphate + ADP in the cytosol. Phosphoglycerate kinase (EC 2.7.2.3), encoded by WP_080886689.1.
- D-Fructose 1,6-bisphosphate + H2O -> D-Fructose 6-phosphate + Phosphate in the cytosol. Fructose-bisphosphatase (EC 3.1.3.11), encoded by WP_080888408.1.
- D-Fructose 6-phosphate + Diphosphate -> D-Fructose 1,6-bisphosphate + H+ + Phosphate in the cytosol. Phosphofructokinase (ppi-dependent (EC 2.7.1.90), encoded by WP_080887334.1.
- D-Glycerate 2-phosphate <-> 3-Phospho-D-glycerate in the cytosol. Phosphoglycerate mutase (EC 5.4.2.12), encoded by WP_080885529.1 or WP_080886186.1.
- Glycogen -> Branching glycogen in the cytosol. 1,4-alpha-glucan branching enzyme (glycogen -> bglycogen) (EC 2.4.1.18), encoded by WP_080887447.1.
- Branching glycogen + Phosphate -> D-Glucose 1-phosphate in the cytosol. Glycogen phosphorylase (EC 2.4.1.1), encoded by WP_080887336.1.
- ATP + D-Glucose 1-phosphate + H+ -> ADPglucose + Diphosphate in the cytosol. Glucose-1-phosphate adenylyltransferase (EC 2.7.7.27), encoded by WP_080885921.1 or WP_080887510.1 or WP_080888456.1.
- ADPglucose -> ADP + Glycogen + H+ in the cytosol. Glycogen synthase (ADPGlc) (EC 2.4.1.21), encoded by WP_080888322.1 or WP_080888368.1.
- Glycogen + Phosphate -> D-Glucose 1-phosphate in the cytosol. Glycogen phosphorylase, encoded by WP_080885902.1 or WP_080886863.1 or WP_080887336.1 or WP_080887447.1.
- Branching glycogen -> Glycogen in the cytosol. Glycogen debranching enzyme (bglycogen -> glycogen) (EC 2.4.1.18), encoded by WP_080885859.1.